Organism: Selaginella moellendorffii
Source: MapMan bin assignment (PLAZA 5.0)

Genes assigned to this bin (1):
- SMO244G0051

MapMan bin: Coenzyme metabolism > thiamine pyrophosphate biosynthesis > hydroxymethylpyrimidine diphosphate biosynthesis > bifunctional hydroxymethylpyrimidine kinase and thiamine-phosphate diphosphorylase (Th1)
Identifier: 7.2.1.2
Parent bin: Coenzyme metabolism > thiamine pyrophosphate biosynthesis > hydroxymethylpyrimidine diphosphate biosynthesis
